Organism: Lupinus albus
Source: MapMan bin assignment (PLAZA 5.0)

Genes assigned to this bin (2):
- Lalb_Chr09g0332211
- Lalb_Chr14g0362701

MapMan bin: Protein biosynthesis > organelle machinery > plastidial ribosome > small ribosomal subunit proteome > component psRPS6
Identifier: 17.7.2.2.6
Parent bin: Protein biosynthesis > organelle machinery > plastidial ribosome > small ribosomal subunit proteome
